MapMan bin: Lipid metabolism > sphingolipid biosynthesis > serine C-palmitoyltransferase complex
Species: Lonicera japonica
Database: MapMan bin assignment (PLAZA 5.0)
Identifier: 5.4.1
Parent bin: Lipid metabolism > sphingolipid biosynthesis
Child terms with annotated genes: Lipid metabolism > sphingolipid biosynthesis > serine C-palmitoyltransferase complex > catalytic subunit LCB1 (1); Lipid metabolism > sphingolipid biosynthesis > serine C-palmitoyltransferase complex > catalytic subunit LCB2 (1)

Lipid metabolism > sphingolipid biosynthesis > serine C-palmitoyltransferase complex > catalytic subunit LCB1 (1):
Lj7A426G51

Lipid metabolism > sphingolipid biosynthesis > serine C-palmitoyltransferase complex > catalytic subunit LCB2 (1):
- Lj9C484T8
